Glycerophospholipid metabolism - Fictibacillus arsenicus
KEGG pathway far00564
Organism: Fictibacillus arsenicus (Prokaryotes > Bacteria > Bacilli > Fictibacillus)
Genes are placed on KEGG's reference pathway by orthology. The organism may not use every step.
Class: Metabolism > Lipid metabolism

Phosphatidylcholine (PC) biosynthesis, PE => PC (module M00091, complete in this genome)
1. Phosphatidylethanolamine => Phosphatidyl-N-methylethanolamine. S-Adenosyl-L-methionine + Phosphatidylethanolamine <=> S-Adenosyl-L-homocysteine + Phosphatidyl-N-methylethanolamine (R02056, EC 2.1.1.17). Catalysed by phosphatidylethanolamine/phosphatidyl-N-methylethanolamine N-methyltransferase: ABE41_001545.
2. Phosphatidyl-N-methylethanolamine => Phosphatidyl-N-dimethylethanolamine. S-Adenosyl-L-methionine + Phosphatidyl-N-methylethanolamine <=> S-Adenosyl-L-homocysteine + Phosphatidyl-N-dimethylethanolamine (R03424, EC 2.1.1.71). Catalysed by phosphatidylethanolamine/phosphatidyl-N-methylethanolamine N-methyltransferase: ABE41_001545.
3. Phosphatidyl-N-dimethylethanolamine => Phosphatidylcholine. S-Adenosyl-L-methionine + Phosphatidyl-N-dimethylethanolamine <=> S-Adenosyl-L-homocysteine + Phosphatidylcholine (R01320, EC 2.1.1.71). Catalysed by phosphatidylethanolamine/phosphatidyl-N-methylethanolamine N-methyltransferase: ABE41_001545.

Phosphatidylethanolamine (PE) biosynthesis, PA => PS => PE (module M00093, complete in this genome)
1. Phosphatidate => CDP-diacylglycerol. CTP + Phosphatidate <=> Diphosphate + CDP-diacylglycerol (R01799, EC 2.7.7.41). Catalysed by phosphatidate cytidylyltransferase: ABE41_009875.
2. CDP-diacylglycerol => Phosphatidylserine. CDP-diacylglycerol + L-Serine <=> CMP + Phosphatidylserine (R01800, EC 2.7.8.8). Catalysed by CDP-diacylglycerol---serine O-phosphatidyltransferase: ABE41_013385, ABE41_017930.
3. Phosphatidylserine => Phosphatidylethanolamine. Phosphatidylserine <=> Phosphatidylethanolamine + CO2 (R02055, EC 4.1.1.65). Catalysed by phosphatidylserine decarboxylase: ABE41_010580.

Further reactions
* 1,2-Diacyl-sn-glycerol => Phosphatidate. ATP + 1,2-Diacyl-sn-glycerol <=> ADP + Phosphatidate (R02240, EC 2.7.1.107). Catalysed by diacylglycerol kinase (ATP): ABE41_001540.
* sn-Glycero-3-phosphocholine => sn-Glycerol 3-phosphate + Choline. sn-Glycero-3-phosphocholine + H2O <=> Choline + sn-Glycerol 3-phosphate (R01030, EC 3.1.4.46). Catalysed by glycerophosphoryl diester phosphodiesterase: ABE41_003960, ABE41_012355, ABE41_019810.
* sn-Glycerol 3-phosphate <=> Glycerone phosphate. sn-Glycerol 3-phosphate + NAD+ <=> Glycerone phosphate + NADH + H+ (R00842, EC 1.1.1.94). Catalysed by glycerol-3-phosphate dehydrogenase (NAD(P)+): ABE41_005565, ABE41_011900.
* 1-Acyl-sn-glycerol 3-phosphate => Phosphatidate. Phosphatidate + CoA <=> 1-Acyl-sn-glycerol 3-phosphate + Acyl-CoA (R02241, EC 2.3.1.51). Catalysed by 1-acyl-sn-glycerol-3-phosphate acyltransferase: ABE41_011925, ABE41_019670.
* sn-Glycerol 1-phosphate => Heptaprenylglyceryl phosphate. sn-Glycerol 1-phosphate + all-trans-Heptaprenyl diphosphate <=> Heptaprenylglyceryl phosphate + Diphosphate (R12699, EC 2.5.1.-). Catalysed by heptaprenylglyceryl phosphate synthase: ABE41_001430.
* Heptaprenylglycerol => Diacetylheptaprenylglycerol. Heptaprenylglycerol + 2 Acetyl-CoA <=> Diacetylheptaprenylglycerol + 2 CoA (R12701, EC 2.3.1.-). Catalysed by heptaprenylglycerol acetyltransferase: ABE41_016395.
* sn-Glycerol 3-phosphate <=> Glycerone phosphate. sn-Glycerol 3-phosphate + NADP+ <=> Glycerone phosphate + NADPH + H+ (R00844, EC 1.1.1.94). Catalysed by glycerol-3-phosphate dehydrogenase (NAD(P)+): ABE41_005565, ABE41_011900.
* sn-Glycerol 3-phosphate <=> Glycerone phosphate. sn-Glycerol 3-phosphate + FAD <=> Glycerone phosphate + FADH2 (R00848, EC 1.1.5.3). Catalysed by glycerol-3-phosphate dehydrogenase: ABE41_019045.
* sn-Glycerol 3-phosphate => 1-Acyl-sn-glycerol 3-phosphate. Acyl phosphate + sn-Glycerol 3-phosphate <=> 1-Acyl-sn-glycerol 3-phosphate + Orthophosphate (R12241, EC 2.3.1.275). Catalysed by acyl phosphate:glycerol-3-phosphate acyltransferase: ABE41_010815, ABE41_011905, ABE41_020220.
* sn-Glycero-3-phosphoethanolamine => Ethanolamine + sn-Glycerol 3-phosphate. sn-Glycero-3-phosphoethanolamine + H2O <=> Ethanolamine + sn-Glycerol 3-phosphate (R01470, EC 3.1.4.46). Catalysed by glycerophosphoryl diester phosphodiesterase: ABE41_003960, ABE41_012355, ABE41_019810.
* CDP-diacylglycerol => Phosphatidylglycerophosphate. CDP-diacylglycerol + sn-Glycerol 3-phosphate <=> CMP + Phosphatidylglycerophosphate (R01801, EC 2.7.8.5). Catalysed by CDP-diacylglycerol---glycerol-3-phosphate 3-phosphatidyltransferase: ABE41_010070.
* Phosphatidylglycerophosphate => Phosphatidylglycerol. Phosphatidylglycerophosphate + H2O <=> Phosphatidylglycerol + Orthophosphate (R02029, EC 3.1.3.27). Catalysed by phosphatidylglycerophosphatase: ABE41_013340.
* Phosphatidylglycerol => Cardiolipin. 2 Phosphatidylglycerol <=> Cardiolipin + Glycerol (R07390, EC 2.7.8.-). Catalysed by cardiolipin synthase A/B: ABE41_004050, ABE41_010205, ABE41_019445.

Other genes on the map
* ABE41_014825: phospholipase [K01048; EC 3.1.1.5]

Modules complete in this genome
* Phosphatidylcholine (PC) biosynthesis, PE => PC (M00091)
* Phosphatidylethanolamine (PE) biosynthesis, PA => PS => PE (M00093)
